MapMan bin: Chromatin organisation > post-translational histone modification > histone deacetylation > HD1 histone deacetylase family > class-I histone deacetylase activities > SNL-HDA19 histone deacetylase complex > associated component SAP18
Species: Lactuca sativa
Database: MapMan bin assignment (PLAZA 5.0)
Identifier: 12.3.2.1.1.2.3
Parent bin: Chromatin organisation > post-translational histone modification > histone deacetylation > HD1 histone deacetylase family > class-I histone deacetylase activities > SNL-HDA19 histone deacetylase complex

Genes assigned to this bin (2):
- Lsat_1_v5_gn_7_6120
- Lsat_1_v5_gn_7_59201
